A KEGG organism pathway
Organism: Leucobacter triazinivorans (Prokaryotes > Bacteria > Actinomycetota > Leucobacter)
Projected from a reference pathway through KEGG orthologs, so not all of it need apply to this organism.

Interactions and regulation (reference wiring, genes placed by orthology):
* Key: -> activation, -| inhibition, => induced expression, =| repressed expression, --- binding, -+- dissociation, ..> indirect effect, -/- lost interaction, ... state change.
* beta-Lactam antibiotics -| EVS81_14680 [ftsI]
* beta-Lactam antibiotics -> EVS81_05235 [oppA] group (EVS81_05235 [oppA], EVS81_05230 [oppB], EVS81_05225 [oppC], EVS81_05220 [oppF]) (indirect effect)
* beta-Lactam antibiotics -> EVS81_12720 [blaR1]
* EVS81_05235 [oppA] group -> EVS81_07155 [nagZ]/EVS81_00410 [nagZ] (indirect effect)

Genes:
* EVS81_07155: hypothetical protein [K01207; EC 3.2.1.52]
* EVS81_00410: glycoside hydrolase family 3 protein [K01207; EC 3.2.1.52]
* EVS81_05235: ABC transporter substrate-binding protein [K15580]
* EVS81_05230: ABC transporter permease [K15581]
* EVS81_05225: ABC transporter permease [K15582]
* EVS81_05220: ABC transporter ATP-binding protein [K10823, K15583]
* EVS81_12720: M56 family peptidase [K02172]
* EVS81_14680: penicillin-binding protein 2 [K03587; EC 3.4.16.4]

The pathway described above: beta-Lactam resistance - Leucobacter triazinivorans
KEGG pathway ltr01501
Class: Human Diseases > Drug resistance: antimicrobial
